Intraflagellar transport proteins binding to dynein
Organism: Danio rerio. WikiPathways WP4532.
This pathway was inferred from Homo sapiens pathway WP4532.gpml (WP4532_r134753) with a 90.0% conversion rate.
Classified as: transport pathway; neuron; ciliary neurotrophic factor signaling pathway

Intraflagellar transport proteins (IFT) binding to dynein 1 and dynein 2

How the pathway is wired (the order is not curated; it follows the arrows of the diagram):
1. dynll2b:dynlt1 (dynlt1b):dync1li1:dync1h1:dynlrb1:dynll1:dync1i2a:CABZ01088308.1:dynlrb2:dynlt3:dync1li2 complex binds (wdr35, IFT122, ift140, wdr19, ift22, HSPB11, ift27, IFT43, ift46, ift80, ift81)
2. tctex1d2 (dynlt2b):wdr34 (dync2i2):DYNC2H1:dync2li1:wdr60 (dync2i1):dynll2b:dynlt1 (dynlt1b):dynlrb1:dynll1:dynlrb2:dynlt3 complex binds (wdr35, IFT122, ift140, wdr19, ift22, HSPB11, ift27, IFT43, ift46, ift80, ift81)

Members (27): wdr35, ift122, ift140, wdr19, ift22, hspb11, ift27, ift43, ift46, ift80, ift81, dynll2b, dynlt2b, dynlt1b, dync1li1, dync2i2, dync1h1, dynlrb1, dync2h1, dync2li1, dynll1, dync1i2a, CABZ01088308.1, dynlrb2, dync2i1, dynlt3, dync1li2

Diagram labels: IFT-A; IFT-B2; IFT-B1; Intraflagellar transport proteins; Dynein 1; Dynein 2; Heavy chain; Intermediate chain(s); Light intermediate chain(s); Light chains
References:
- Roberts AJ (2018) Emerging mechanisms of dynein transport in thecytoplasm versus the cilium. Biochem Soc Trans. PMID 30065109